Glyoxylate and dicarboxylate metabolism - Rosistilla oblonga
KEGG pathway rol00630
Organism: Rosistilla oblonga (Prokaryotes > Bacteria > Planctomycetota > Rosistilla)
The steps and any description are KEGG's general ones. This genome's genes are matched to them by orthology.
Class: Metabolism > Carbohydrate metabolism

Glyoxylate cycle (module M00012, partly present)
(1) Acetyl-CoA + Oxaloacetate <=> Citrate. Citrate + CoA <=> Acetyl-CoA + H2O + Oxaloacetate (R00351, EC 2.3.3.1). Catalysed by citrate synthase: gltA2 (CA51_34870).
(2) Citrate <=> cis-Aconitate. Citrate <=> cis-Aconitate + H2O (R01325, EC 4.2.1.3). Catalysed by aconitate hydratase: acn (CA51_26170).
(3) cis-Aconitate <=> Isocitrate. Isocitrate <=> cis-Aconitate + H2O (R01900, EC 4.2.1.3). Catalysed by aconitate hydratase: acn.
(4) Isocitrate => Glyoxylate. Reaction R00479. No gene is listed for this step.
(5) Acetyl-CoA + Glyoxylate => (S)-Malate. Reaction R00472 or R00473 then R10612. No gene is listed for this step.
(6) (S)-Malate <=> Oxaloacetate. (S)-Malate + NAD+ <=> Oxaloacetate + NADH + H+ (R00342, EC 1.1.1.37). Catalysed by malate dehydrogenase: mdh (CA51_09270).

Further reactions
  Acetyl-CoA => Acetoacetyl-CoA. 2 Acetyl-CoA <=> CoA + Acetoacetyl-CoA (R00238, EC 2.3.1.16, 2.3.1.9). Catalysed by acetyl-CoA C-acetyltransferase: thlA_1 (CA51_36170), thlA_2 (CA51_36860), thlA_3 (CA51_50220).
  (R)-3-Hydroxybutanoyl-CoA => Crotonoyl-CoA. (R)-3-Hydroxybutanoyl-CoA <=> Crotonoyl-CoA + H2O (R03027, EC 4.2.1.55). Catalysed by 3-hydroxybutyryl-CoA dehydratase: paaZ (CA51_36570).
  (R)-Methylmalonyl-CoA <=> Succinyl-CoA (R00833, EC 5.4.99.2). Catalysed by methylmalonyl-CoA mutase, N-terminal domain: scpA_3 (CA51_36960); methylmalonyl-CoA mutase, C-terminal domain: scpA_2 (CA51_36950).
  Hydrogen peroxide => Oxygen. 2 Hydrogen peroxide <=> Oxygen + 2 H2O (R00009, EC 1.11.1.6). Catalysed by catalase: katE (CA51_19630), katA (CA51_31700).
  Glycine => L-Serine. 5,10-Methylenetetrahydrofolate + Glycine + H2O <=> Tetrahydrofolate + L-Serine (R00945, EC 2.1.2.1). Catalysed by glycine hydroxymethyltransferase: glyA (CA51_21600).
  Hydroxypyruvate => D-Glycerate. D-Glycerate + NAD+ <=> Hydroxypyruvate + NADH + H+ (R01388, EC 1.1.1.26). Catalysed by glyoxylate reductase: ghrB_1 (CA51_21870), ghrB_2 (CA51_35020).
  Glycine => Ammonia. Glycine + Tetrahydrofolate + NAD+ <=> 5,10-Methylenetetrahydrofolate + Ammonia + CO2 + NADH + H+ (R01221, EC 1.4.1.27). Catalysed by glycine cleavage system P protein (glycine dehydrogenase): gcvP (CA51_48480); dihydrolipoyl dehydrogenase: lpdA (CA51_02960), lpd (CA51_06100); glycine cleavage system T protein (aminomethyltransferase): gcvT (CA51_01980); glycine cleavage system H protein: gcvH_1 (CA51_01970), gcvH_2 (CA51_11570).
  Glycolate <=> Glyoxylate. Glycolate + NAD+ <=> Glyoxylate + NADH + H+ (R00717, EC 1.1.1.26). Catalysed by glyoxylate reductase: ghrB_1, ghrB_2.
  L-Glutamate => L-Glutamine. ATP + L-Glutamate + Ammonia <=> ADP + Orthophosphate + L-Glutamine (R00253, EC 6.3.1.2). Catalysed by glutamine synthetase: glnA1 (CA51_32900), glnII (CA51_43740).
  Hydroxypyruvate <=> 2-Hydroxy-3-oxopropanoate (R01394, EC 5.3.1.22). Catalysed by hydroxypyruvate isomerase: hyi_3 (CA51_45160).
  D-Glycerate => 2-Phospho-D-glycerate. D-Glycerate + ATP <=> 2-Phospho-D-glycerate + ADP (R08572, EC 2.7.1.165). Catalysed by glycerate 2-kinase: ttuD (CA51_16540).
  Acetate => Acetyl-CoA. ATP + Acetate + CoA <=> AMP + Diphosphate + Acetyl-CoA (R00235, EC 6.2.1.1). Catalysed by acetyl-CoA synthetase: acsA (CA51_26210), acs (CA51_50210).
  4-Hydroxy-2-oxoglutarate <=> Pyruvate + Glyoxylate (R00470, EC 4.1.3.42). Catalysed by 2-dehydro-3-deoxyphosphogluconate aldolase / (4S)-4-hydroxy-2-oxoglutarate aldolase: eda (CA51_35880).
  N-Formylderivatives => Formate. 10-Formyltetrahydrofolate + H2O <=> Formate + Tetrahydrofolate (R00944, EC 3.5.1.10). Catalysed by formyltetrahydrofolate deformylase: purU (CA51_31970).

Modules complete in this genome
  Glycine cleavage system (M00621)
